Organism: endosymbiont of Galathealinum brachiosum. Proteins placed by automatic annotation (unreviewed entries).

Sub-pathway: protein N(6)-(lipoyl)lysine from octanoyl-[acyl-carrier-protein]
Step 1 of 2: lipoyl(octanoyl) transferase (EC 2.3.1.181). Genes: lipB (DIZ80_16240, A0A370DAK9)
  octanoyl-[ACP] + L-lysyl-[protein] = N(6)-octanoyl-L-lysyl-[protein] + holo-[ACP] + H(+) [RHEA:17665]
Step 2 of 2: lipoyl synthase (EC 2.8.1.8). Genes: lipA (DIZ80_16235, A0A370D9Q6)
  [[Fe-S] cluster scaffold protein carrying a second [4Fe-4S](2+) cluster] + N(6)-octanoyl-L-lysyl-[protein] + 2 oxidized [2Fe-2S]-[ferredoxin] + 2 S-adenosyl-L-methionine + 4 H(+) = [[Fe-S] cluster scaffold protein] + N(6)-[(R)-dihydrolipoyl]-L-lysyl-[protein] + 4 Fe(3+) + 2 hydrogen sulfide + 2 5'-deoxyadenosine + 2 L-methionine + 2 reduced [2Fe-2S]-[ferredoxin] [RHEA:16585]

Pathway: protein lipoylation via endogenous pathway (protein modification) in endosymbiont of Galathealinum brachiosum.
